Pathway: Insulin resistance - Pan troglodytes (chimpanzee)
KEGG pathway ptr04931
Organism: Pan troglodytes (chimpanzee) (Eukaryotes > Animals > Mammals > Primates)
Genes are placed on KEGG's reference pathway by orthology. The organism may not use every step.
Class: Human Diseases > Endocrine and metabolic disease

Insulin resistance is a condition where cells become resistant to the effects of insulin. It is often found in people with health disorders, including obesity, type 2 diabetes mellitus, non-alcoholic fatty liver disease, and cardiovascular diseases. In this diagram multiple mechanisms underlying insulin resistance are shown: (a) increased phosphorylation of IRS (insulin receptor substrate) protein through serine/threonine kinases, such as JNK1 and IKKB, and protein kinase C, (b) increased IRS-1 proteasome degradation via mTOR signaling pathway, (c) decreased activation of signaling molecules including PI3K and AKT, (d) increase in activity of phosphatases including PTPs, PTEN, and PP2A. Regulatory actions such as oxidative stress, mitochondrial dysfunction, accumulation of intracellular lipid derivatives (diacylglycrol and ceramides), and inflammation (via IL-6 and TNFA) contribute to these mechanisms. Consequently, insulin resistance causes reduced GLUT4 translocation, resulting in glucose takeup and glycogen synthesis in skeletal muscle as well as increased hepatic gluconeogenesis and decreased glycogen synthesis in liver. At the bottom of the diagram, interplay between O-GlcNAcylation and serine/threonine phosphorylation is shown. Studies suggested that elevated O-GlcNAc level was correlated to high glucose-induced insulin resistance. Donor UDP-GlcNAc is induced through hexosamine biosynthesis pathway and added to proteins by O-GlcNAc transferase. Elevation of O-GlcNAc modification alters phosphorylation and function of key insulin signaling proteins including IRS-1, PI3K, PDK1, Akt and other transcription factor and cofactors, resulting in the attenuation of insulin signaling cascade.

Interactions and regulation (reference wiring, genes placed by orthology)
  Key: -> activation, -| inhibition, => induced expression, =| repressed expression, --- binding, -+- dissociation, ..> indirect effect, -/- lost interaction, ... state change.
  PTPN1/PTPN11/PTPRF -| INSR
  PTPN1/PTPN11/PTPRF -| IRS1 (dephosphorylation)
  INSR -> IRS1 (phosphorylation)
  IRS1 -> PIK3CA group (PIK3CA, PIK3CD, PIK3CB, PIK3R3, PIK3R1)
  PIK3CA group -> PRKCZ
  INS -> RPS6KA3 group (RPS6KA3, RPS6KA1, RPS6KA2, RPS6KA6) (indirect effect)
  INS -> INSR
  RPS6KA3 group -> PPP1CC group (PPP1CC, PPP1CA, PPP1CB, PPP1R3A, PPP1R3B, PPP1R3D, PPP1R3C, PPP1R3E, 743656 [PPP1C]) (phosphorylation)
  PPP1CC group -> GYS2/GYS1 (dephosphorylation)
  GYS2/GYS1 -> Starch
  PRKCB -| INSR (phosphorylation)
  MTOR -> RPS6KB1/RPS6KB2 (phosphorylation)
  RPS6KB1/RPS6KB2 -| IRS1 (phosphorylation)
  GSK3B -| GYS2/GYS1 (phosphorylation)
  TRIB3 -| AKT2/AKT1/AKT3
  PRKAA2 group (PRKAA2, PRKAA1, PRKAB1, PRKAB2, PRKAG3, PRKAG1, PRKAG2) -| ACACB (phosphorylation)
  Malonyl-CoA -| CPT1B
  N-Acylsphingosine -> PRKCQ/PRKCB/PRKCD; PTPA
  PRKCQ/PRKCB/PRKCD -| IRS1 (phosphorylation)
  PTPA -| AKT2/AKT1/AKT3 (dephosphorylation)
  INS -> NR1H3/NR1H2; SREBF1 (indirect effect)
  INSR -> IRS2 (phosphorylation)
  IRS1 -> PIK3CA group
  IRS2 -> PIK3CA group
  NR1H3/NR1H2 -> SREBF1 (indirect effect)
  SREBF1 => ACACB
  PPP1CC group -| PYGB/PYGM/PYGL (dephosphorylation, indirect effect)
  PYGB/PYGM/PYGL -> D-Glucose (indirect effect)
  D-Fructose ..> PPARGC1B
  D-Fructose -> MLX/MLXIP/MLXIPL (indirect effect)
  PPARGC1B -> SREBF1; MLX/MLXIP/MLXIPL
  MLX/MLXIP/MLXIPL => ACACB
  D-Glucose ..> PTPA
  PTPA -> MLX/MLXIP/MLXIPL (dephosphorylation)
  PPARGC1A -> PPARA
  PPARA -> TRIB3
  FOXO1 => PCK1/PCK2; G6PC2/G6PC1/G6PC3
  G6PC2/G6PC1/G6PC3 -> D-Glucose (indirect effect)
  PCK1/PCK2 -> D-Glucose (indirect effect)
  Malonyl-CoA -| CPT1A
  Diacylglycerol -> PRKCE; IKBKB
  PRKCE -> MAPK8/MAPK9/MAPK10
  PRKCE -| INSR (phosphorylation)
  MAPK8/MAPK9/MAPK10 -| IRS2 (phosphorylation)
  INSR -> OGT (phosphorylation)
  IRS1 -> PIK3CA group (phosphorylation)
  PIK3CA group -> Phosphatidylinositol-3,4,5-trisphosphate
  Phosphatidylinositol-3,4,5-trisphosphate -> PDPK1/112205915 [PDPK1]
  PDPK1/112205915 [PDPK1] -> AKT2/AKT1/AKT3 (phosphorylation)
  AKT2/AKT1/AKT3 -> NOS3 (phosphorylation)
  AKT2/AKT1/AKT3 -| GSK3B; FOXO1 (phosphorylation)
  NOS3 -> Nitric oxide
  GYS2/GYS1 glycosylates OGT
  GYS2/GYS1 -> (Gal)3 (GlcNAc)4 (Man)3
  OGT -| IRS1; PIK3CA group; PDPK1/112205915 [PDPK1]; AKT2/AKT1/AKT3 (glycosylation)
  OGT glycosylates NOS3, GSK3B, NR1H3/NR1H2 and MLX/MLXIP/MLXIPL
  PTEN -| Phosphatidylinositol-3,4,5-trisphosphate (dephosphorylation)
  OGA -| OGT (indirect effect)
  IL6 -> STAT3 (indirect effect)
  STAT3 => SOCS3
  SOCS3 -| IRS1 (indirect effect)
  Nitric oxide -| IRS1
  TNF -> TNFRSF1A
  TNFRSF1A -> MAPK8/MAPK9/MAPK10; IKBKB (indirect effect)
  IKBKB phosphorylates NFKBIA
  IKBKB -| IRS1 (phosphorylation)
  NFKBIA -+- NFKB1/RELA
  NFKB1/RELA -> NOS3 (indirect effect)
  NFKB1/RELA => IL6; TNF
  NOS3 -> Nitric oxide (indirect effect)
  MAPK8/MAPK9/MAPK10 -| IRS1 (phosphorylation)
  SOCS3 ..> SREBF1
  SOCS3 -| IRS1; IRS2
  SREBF1 -| IRS2 (indirect effect)
  IKBKB -| IRS2 (phosphorylation)
  OGT glycosylates CRTC2 and FOXO1
  CRTC2 -> CREB1 group (CREB1, CREB3L1, CREB3L3, CREB3L2, CREB3L4, CREB3, CREB5)
  CREB1 group -> PPARGC1A (indirect effect)
  PPARGC1A -> OGT

Genes
  INS (449570): insulin preproprotein [K04526]
  RPS6KA3 (450110): ribosomal protein S6 kinase alpha-3 isoform X1 [K04373; EC 2.7.11.1]
  RPS6KA1 (456664): ribosomal protein S6 kinase alpha-1 isoform X5 [K04373; EC 2.7.11.1]
  RPS6KA2 (463127): ribosomal protein S6 kinase alpha-2 isoform X1 [K04373; EC 2.7.11.1]
  RPS6KA6 (743327): ribosomal protein S6 kinase alpha-6 isoform X1 [K04373; EC 2.7.11.1]
  PPP1CC (462795): serine/threonine-protein phosphatase PP1-gamma catalytic subunit [K06269; EC 3.1.3.16]
  PPP1CA (745709): serine/threonine-protein phosphatase PP1-alpha catalytic subunit [K06269; EC 3.1.3.16]
  743656: serine/threonine-protein phosphatase PP1-gamma catalytic subunit [K06269; EC 3.1.3.16]
  PPP1CB (459118): serine/threonine-protein phosphatase PP1-beta catalytic subunit isoform X1 [K06269; EC 3.1.3.16]
  PPP1R3A (463666): protein phosphatase 1 regulatory subunit 3A isoform X2 [K07189]
  PPP1R3B (463979): protein phosphatase 1 regulatory subunit 3B [K07189]
  PPP1R3D (469992): protein phosphatase 1 regulatory subunit 3D [K07189]
  PPP1R3C (450596): protein phosphatase 1 regulatory subunit 3C [K07189]
  PPP1R3E (452795): protein phosphatase 1 regulatory subunit 3E [K07189]
  INSR (455649): insulin receptor isoform X1 [K04527; EC 2.7.10.1]
  IRS1 (459985): insulin receptor substrate 1 [K16172]
  PTPN1 (469970): tyrosine-protein phosphatase non-receptor type 1 isoform X2 [K05696; EC 3.1.3.48]
  PTPN11 (748225): tyrosine-protein phosphatase non-receptor type 11 isoform X1 [K07293; EC 3.1.3.48]
  PTPRF (456828): receptor-type tyrosine-protein phosphatase F isoform X1 [K05695; EC 3.1.3.48]
  PIK3CA (460858): phosphatidylinositol 4,5-bisphosphate 3-kinase catalytic subunit alpha isoform [K00922; EC 2.7.1.153]
  PIK3CD (457922): phosphatidylinositol 4,5-bisphosphate 3-kinase catalytic subunit delta isoform isoform X1 [K00922; EC 2.7.1.153]
  PIK3CB (471079): phosphatidylinositol 4,5-bisphosphate 3-kinase catalytic subunit beta isoform isoform X1 [K00922; EC 2.7.1.153]
  PIK3R3 (456565): phosphatidylinositol 3-kinase regulatory subunit gamma isoform X2 [K02649]
  PIK3R1 (461836): phosphatidylinositol 3-kinase regulatory subunit alpha isoform X2 [K02649]
  AKT2 (456035): RAC-beta serine/threonine-protein kinase isoform X4 [K04456; EC 2.7.11.1]
  AKT1 (740898): RAC-alpha serine/threonine-protein kinase isoform X1 [K04456; EC 2.7.11.1]
  AKT3 (100609583): RAC-gamma serine/threonine-protein kinase [K04456; EC 2.7.11.1]
  MTOR (457945): serine/threonine-protein kinase mTOR isoform X1 [K07203; EC 2.7.11.1]
  RPS6KB1 (468426): ribosomal protein S6 kinase beta-1 isoform X1 [K04688; EC 2.7.11.1]
  RPS6KB2 (746903): ribosomal protein S6 kinase beta-2 [K04688; EC 2.7.11.1]
  PRKCB (453993): protein kinase C beta type isoform X2 [K19662; EC 2.7.11.13]
  IL6 (463288): interleukin-6 isoform X1 [K05405]
  STAT3 (454682): signal transducer and activator of transcription 3 isoform X8 [K04692]
  SOCS3 (454921): suppressor of cytokine signaling 3 [K04696]
  GSK3B (100616510): glycogen synthase kinase-3 beta isoform X1 [K03083; EC 2.7.11.26]
  GYS2 (465336): glycogen [starch] synthase, liver isoform X2 [K00693; EC 2.4.1.11]
  GYS1 (456196): glycogen [starch] synthase, muscle isoform X1 [K00693; EC 2.4.1.11]
  TNF (494186): tumor necrosis factor [K03156]
  TNFRSF1A (466934): tumor necrosis factor receptor superfamily member 1A [K03158]
  MAPK8 (450445): mitogen-activated protein kinase 8 isoform X1 [K04440; EC 2.7.11.24]
  MAPK9 (462336): mitogen-activated protein kinase 9 isoform X1 [K04440; EC 2.7.11.24]
  MAPK10 (461358): mitogen-activated protein kinase 10 isoform X3 [K04440; EC 2.7.11.24]
  IKBKB (472749): inhibitor of nuclear factor kappa-B kinase subunit beta isoform X1 [K07209; EC 2.7.11.10]
  NFKBIA (467426): NF-kappa-B inhibitor alpha [K04734]
  NFKB1 (461406): nuclear factor NF-kappa-B p105 subunit isoform X3 [K02580]
  RELA (466665): transcription factor p65 [K04735]
  NOS3 (463893): nitric oxide synthase, endothelial isoform X3 [K13242; EC 1.14.13.39]
  PRKCZ (743533): protein kinase C zeta type isoform X1 [K18952; EC 2.7.11.13]
  TBC1D4 (467286): TBC1 domain family member 4 isoform X5 [K17902]
  SLC2A4 (468443): solute carrier family 2, facilitated glucose transporter member 4 [K07191]
  PRKAA2 (741802): 5'-AMP-activated protein kinase catalytic subunit alpha-2 isoform X1 [K07198; EC 2.7.11.31]
  PRKAA1 (471564): 5'-AMP-activated protein kinase catalytic subunit alpha-1 isoform X1 [K07198; EC 2.7.11.31]
  PRKAB1 (452297): 5'-AMP-activated protein kinase subunit beta-1 [K07199]
  PRKAB2 (457245): 5'-AMP-activated protein kinase subunit beta-2 [K07199]
  PRKAG3 (470648): 5'-AMP-activated protein kinase subunit gamma-3 isoform X1 [K07200]
  PRKAG1 (451872): 5'-AMP-activated protein kinase subunit gamma-1 isoform X3 [K07200]
  PRKAG2 (463879): 5'-AMP-activated protein kinase subunit gamma-2 isoform X7 [K07200]
  ACACB (452219): acetyl-CoA carboxylase 2 isoform X1 [K01946; EC 6.4.1.2, 6.3.4.14, 2.1.3.15]
  CPT1B (470253): carnitine O-palmitoyltransferase 1, muscle isoform [K19523; EC 2.3.1.21]
  AGT (450104): angiotensinogen precursor [K09821]
  SLC27A1 (455841): long-chain fatty acid transport protein 1 isoform X1 [K08745; EC 6.2.1.-]
  SLC27A4 (740977): long-chain fatty acid transport protein 4 isoform X2 [K08745; EC 6.2.1.-]
  SLC27A2 (453423): long-chain fatty acid transport protein 2 isoform X2 [K08746; EC 6.2.1.-, 6.2.1.3]
  SLC27A3 (457334): long-chain fatty acid transport protein 3 isoform X1 [K08772; EC 6.2.1.-]
  SLC27A5 (456351): bile acyl-CoA synthetase isoform X1 [K08748; EC 6.2.1.7]
  SLC27A6 (462038): long-chain fatty acid transport protein 6 isoform X1 [K08749]
  CD36 (463949): platelet glycoprotein 4 isoform X2 [K06259]
  PRKCQ (450288): protein kinase C theta type isoform X1 [K18052; EC 2.7.11.13]
  PRKCD (460442): protein kinase C delta type [K06068; EC 2.7.11.13]
  PTPA (107976795): serine/threonine-protein phosphatase 2A activator isoform X1 [K17605]
  SREBF1 (454480): sterol regulatory element-binding protein 1 isoform X2 [K07197]
  IRS2 (452657): insulin receptor substrate 2 [K07187]
  TRIB3 (745623): tribbles homolog 3 isoform X1 [K19518]
  PYGB (469908): glycogen phosphorylase, brain form [K00688; EC 2.4.1.1]
  PYGM (451299): glycogen phosphorylase, muscle form [K00688; EC 2.4.1.1]
  PYGL (742309): glycogen phosphorylase, liver form isoform X1 [K00688; EC 2.4.1.1]
  FOXO1 (467352): forkhead box protein O1 [K07201]
  PCK1 (458362): phosphoenolpyruvate carboxykinase, cytosolic [GTP] isoform X2 [K01596; EC 4.1.1.32]
  PCK2 (452807): phosphoenolpyruvate carboxykinase [GTP], mitochondrial isoform X1 [K01596; EC 4.1.1.32]
  G6PC2 (741431): glucose-6-phosphatase 2 isoform X1 [K01084; EC 3.1.3.9]
  G6PC1 (454703): glucose-6-phosphatase isoform X1 [K01084; EC 3.1.3.9]
  G6PC3 (454720): glucose-6-phosphatase 3 isoform X2 [K01084; EC 3.1.3.9]
  SLC2A2 (460848): solute carrier family 2, facilitated glucose transporter member 2 isoform X2 [K07593]
  NR1H3 (466507): oxysterols receptor LXR-alpha isoform X2 [K08536]
  NR1H2 (456227): oxysterols receptor LXR-beta [K08535]
  PPARGC1B (471692): peroxisome proliferator-activated receptor gamma coactivator 1-beta isoform X1 [K17962]
  MLX (454691): max-like protein X isoform X4 [K09113]
  MLXIP (452323): MLX-interacting protein isoform X1 [K09113]
  MLXIPL (742401): carbohydrate-responsive element-binding protein isoform X3 [K09113]
  CPT1A (451382): carnitine O-palmitoyltransferase 1, liver isoform isoform X1 [K08765; EC 2.3.1.21]
  PRKCE (459203): protein kinase C epsilon type isoform X1 [K18050; EC 2.7.11.13]
  PPARGC1A (461140): peroxisome proliferator-activated receptor gamma coactivator 1-alpha isoform X1 [K07202]
  PPARA (458910): peroxisome proliferator-activated receptor alpha [K07294]
  PDPK1 (467875): 3-phosphoinositide-dependent protein kinase 1 isoform X1 [K06276; EC 2.7.11.1]
  112205915: LOW QUALITY PROTEIN: putative 3-phosphoinositide-dependent protein kinase 2 [K06276; EC 2.7.11.1]
  PTEN (466142): phosphatidylinositol 3,4,5-trisphosphate 3-phosphatase and dual-specificity protein phosphatase PTEN isoform X1 [K01110; EC 3.1.3.16, 3.1.3.48, 3.1.3.67]
  OGA (450691): protein O-GlcNAcase isoform X1 [K15719; EC 3.2.1.169, 2.3.1.48]
  OGT (465702): UDP-N-acetylglucosamine--peptide N-acetylglucosaminyltransferase 110 kDa subunit isoform X1 [K09667; EC 2.4.1.255]
  SLC2A1 (100613619): solute carrier family 2, facilitated glucose transporter member 1 [K07299]
  GFPT1 (450203): glutamine--fructose-6-phosphate aminotransferase [isomerizing] 1 isoform X3 [K00820; EC 2.6.1.16]
  GFPT2 (462337): glutamine--fructose-6-phosphate aminotransferase [isomerizing] 2 isoform X1 [K00820; EC 2.6.1.16]
  CRTC2 (738694): CREB-regulated transcription coactivator 2 isoform X1 [K16333]
  CREB1 (459901): cyclic AMP-responsive element-binding protein 1 isoform X1 [K05870]
  CREB3L1 (451704): cyclic AMP-responsive element-binding protein 3-like protein 1 [K09048]
  CREB3L3 (468672): cyclic AMP-responsive element-binding protein 3-like protein 3 isoform X3 [K09048]
  CREB3L2 (738928): cyclic AMP-responsive element-binding protein 3-like protein 2 isoform X1 [K09048]
  CREB3L4 (457341): cyclic AMP-responsive element-binding protein 3-like protein 4 isoform X1 [K09048]
  CREB3 (465081): cyclic AMP-responsive element-binding protein 3 [K09048]
  CREB5 (463318): cyclic AMP-responsive element-binding protein 5 isoform X4 [K09047]

Compounds on the reference map, across all species
Pyruvate; Acetyl-CoA; D-Glucose; UDP-N-acetyl-alpha-D-glucosamine; Malonyl-CoA; D-Fructose 6-phosphate; D-Glucose 6-phosphate; D-Fructose; Fatty acid; Diacylglycerol; N-Acylsphingosine; D-Glucosamine 6-phosphate; Starch; Triacylglycerol; Nitric oxide; O-Acetylcarnitine; Long-chain acyl-CoA; Phosphatidylinositol-3,4,5-trisphosphate; alpha-D-Glucosamine 1-phosphate; (Gal)3 (GlcNAc)4 (Man)3

Related pathways
  Glycolysis / Gluconeogenesis; Fatty acid biosynthesis; Other types of O-glycan biosynthesis; Amino sugar and nucleotide sugar metabolism; mTOR signaling pathway; PI3K-Akt signaling pathway; TNF signaling pathway; Insulin signaling pathway

References
  Martins AR et al. Mechanisms underlying skeletal muscle insulin resistance induced by fatty acids: importance of the mitochondrial function. Lipids Health Dis 11:30 (2012) doi:10.1186/1476-511X-11-30
  Bouzakri K et al. Reduced activation of phosphatidylinositol-3 kinase and increased serine 636 phosphorylation of insulin receptor substrate-1 in primary culture of skeletal muscle cells from patients with type 2 diabetes. Diabetes 52:1319-25 (2003) doi:10.2337/diabetes.52.6.1319
  Choi K and Kim YB. Molecular mechanism of insulin resistance in obesity and type 2 diabetes. Korean J Intern Med 25:119-29 (2010) doi:10.3904/kjim.2010.25.2.119
  Ahmad F and Goldstein BJ. Increased abundance of specific skeletal muscle protein-tyrosine phosphatases in a genetic model of insulin-resistant obesity and diabetes mellitus. Metabolism 44:1175-84 (1995) PMID:7666792
  George S et al. A family with severe insulin resistance and diabetes due to a mutation in AKT2. Science 304:1325-8 (2004) doi:10.1126/science.1096706
  Snel M et al. Ectopic fat and insulin resistance: pathophysiology and effect of diet and lifestyle interventions. Int J Endocrinol 2012:983814 (2012) doi:10.1155/2012/983814
  Morino K et al. Molecular mechanisms of insulin resistance in humans and their potential links with mitochondrial dysfunction. Diabetes 55 Suppl 2:S9-S15 (2006) doi:10.2337/db06-S002
  Plomgaard P et al. Tumor necrosis factor-alpha induces skeletal muscle insulin resistance in healthy human subjects via inhibition of Akt substrate 160 phosphorylation. Diabetes 54:2939-45 (2005) doi:10.2337/diabetes.54.10.2939
  Kim JA et al. Role of mitochondrial dysfunction in insulin resistance. Circ Res 102:401-14 (2008) doi:10.1161/CIRCRESAHA.107.165472
  Steinberg GR et al. Tumor necrosis factor alpha-induced skeletal muscle insulin resistance involves suppression of AMP-kinase signaling. Cell Metab 4:465-74 (2006) doi:10.1016/j.cmet.2006.11.005
  Ruderman NB et al. Malonyl-CoA, fuel sensing, and insulin resistance. Am J Physiol 276:E1-E18 (1999) PMID:9886945
  Saha AK et al. Lipid abnormalities in tissues of the KKAy mouse: effects of pioglitazone on malonyl-CoA and diacylglycerol. Am J Physiol 267:E95-101 (1994) PMID:8048519
  Blachnio-Zabielska AU et al. Sphingolipid content of human adipose tissue: relationship to adiponectin and insulin resistance. Obesity (Silver Spring) 20:2341-7 (2012) doi:10.1038/oby.2012.126
  Larter CZ and Farrell GC. Insulin resistance, adiponectin, cytokines in NASH: Which is the best target to treat? J Hepatol 44:253-61 (2006) doi:10.1016/j.jhep.2005.11.030
  Koo SH et al. PGC-1 promotes insulin resistance in liver through PPAR-alpha-dependent induction of TRB-3. Nat Med 10:530-4 (2004) doi:10.1038/nm1044
  Slawson C et al. O-GlcNAc signaling: a metabolic link between diabetes and cancer? Trends Biochem Sci 35:547-55 (2010) doi:10.1016/j.tibs.2010.04.005
  Ruan HB et al. Cracking the O-GlcNAc code in metabolism. Trends Endocrinol Metab 24:301-9 (2013) doi:10.1016/j.tem.2013.02.002
  Muoio DM and Newgard CB. Obesity-related derangements in metabolic regulation. Annu Rev Biochem 75:367-401 (2006) doi:10.1146/annurev.biochem.75.103004.142512
  Itani SI et al. Involvement of protein kinase C in human skeletal muscle insulin resistance and obesity. Diabetes 49:1353-8 (2000) doi:10.2337/diabetes.49.8.1353
